Pentose and glucuronate interconversions - Francisella sp. MA067296
KEGG pathway frm00040
Organism: Francisella sp. MA067296 (Prokaryotes > Bacteria > other Gammaproteobacteria > Francisella)
Projected from a reference pathway through KEGG orthologs, so not all of it need apply to this organism.
Class: Metabolism > Carbohydrate metabolism

## Reactions
- D-Glucose 1-phosphate => UDP-glucose. UTP + D-Glucose 1-phosphate <=> Diphosphate + UDP-glucose (R00289, EC 2.7.7.9). Catalysed by UTP--glucose-1-phosphate uridylyltransferase: BBG19_0982.
- D-Ribulose 5-phosphate <=> D-Xylulose 5-phosphate (R01529, EC 5.1.3.1). Catalysed by ribulose-phosphate 3-epimerase: BBG19_0593.

## Compounds on the reference map, across all species
Pyruvate; 2-Oxoglutarate; UDP-glucose; D-Glucose 1-phosphate; Glycerone phosphate; Glycerol; UDP-glucuronate; D-Xylose; D-Glucuronate; D-Ribulose 5-phosphate; 2-Dehydro-3-deoxy-D-gluconate; D-Arabinose; D-Xylulose 5-phosphate; L-Arabinose; Glycolaldehyde; D-Ribulose; D-Xylulose; L-Xylulose; D-Galacturonate; Xylitol; 2,5-Dioxopentanoate; Pectate; Ribitol; D-Lyxose; D-Xylonate; L-Ribulose; D-Mannonate; L-Arabitol; D-Tagaturonate; 3-Dehydro-L-gulonate; Pectin; CDP-ribitol; L-Gulonate; D-Altronate; D-Fructuronate; D-Ribitol 5-phosphate; L-Ribulose 5-phosphate; L-Lyxose; D-Arabitol; D-Xylonolactone; Digalacturonate; L-Glyceraldehyde; D-Xylono-1,4-lactone; beta-D-Glucuronoside; L-Xylulose 5-phosphate; 2-Dehydro-3-deoxy-D-xylonate; 5-Dehydro-4-deoxy-D-glucuronate; (4S)-4,6-Dihydroxy-2,5-dioxohexanoate; (4R,5S)-4,5,6-Trihydroxy-2,3-dioxohexanoate; D-Glucuronate 1-phosphate; L-Xylonate; L-Lyxonate; 4-(4-Deoxy-alpha-D-gluc-4-enuronosyl)-D-galacturonate; L-Xylulose 1-phosphate; 3-Dehydro-L-gulonate 6-phosphate; L-Galactonate; 2-Dehydro-3-deoxy-L-galactonate; D-Ribulose 1-phosphate; 4-Deoxy-L-threo-hex-4-enopyranuronate

## Related pathways
- Glycolysis / Gluconeogenesis; Citrate cycle (TCA cycle); Pentose phosphate pathway; Galactose metabolism; Starch and sucrose metabolism; Amino sugar and nucleotide sugar metabolism; Glycerolipid metabolism; Inositol phosphate metabolism; Riboflavin metabolism
